Pathway: Arginine biosynthesis - Shinella oryzae
KEGG pathway soj00220
Organism: Shinella oryzae (Prokaryotes > Bacteria > Alphaproteobacteria > Shinella)
Genes are placed on KEGG's reference pathway by orthology. The organism may not use every step.
Only part of this genome's gene assignments is listed here.
Class: Metabolism > Amino acid metabolism

## Ornithine biosynthesis, glutamate => ornithine (module M00028, complete in this genome)
Step 1: L-Glutamate => N-Acetyl-L-glutamate. Acetyl-CoA + L-Glutamate <=> CoA + N-Acetyl-L-glutamate (R00259, EC 2.3.1.1). Catalysed by glutamate N-acetyltransferase / amino-acid N-acetyltransferase: argJ (K6301_13485).
Step 2: N-Acetyl-L-glutamate => N-Acetyl-L-glutamate 5-phosphate. ATP + N-Acetyl-L-glutamate <=> ADP + N-Acetyl-L-glutamate 5-phosphate (R02649, EC 2.7.2.8). Catalysed by acetylglutamate kinase: argB (K6301_00305).
Step 3: N-Acetyl-L-glutamate 5-phosphate => N-Acetyl-L-glutamate 5-semialdehyde. N-Acetyl-L-glutamate 5-semialdehyde + Orthophosphate + NADP+ <=> N-Acetyl-L-glutamate 5-phosphate + NADPH + H+ (R03443, EC 1.2.1.38). Catalysed by N-acetyl-gamma-glutamyl-phosphate reductase: argC (K6301_05150).
Step 4: N-Acetyl-L-glutamate 5-semialdehyde => N-Acetylornithine. Reaction R02283.
Step 5: N-Acetylornithine => L-Ornithine. N-Acetylornithine + H2O <=> Acetate + L-Ornithine (R00669, EC 3.5.1.16). Catalysed by acetylornithine deacetylase: argE (K6301_16780), argE (K6301_19735), argE (K6301_24830). Alternatively: N-Acetylornithine + L-Glutamate <=> L-Ornithine + N-Acetyl-L-glutamate (R02282, EC 2.3.1.35). Catalysed by glutamate N-acetyltransferase / amino-acid N-acetyltransferase: argJ.

## Arginine biosynthesis, ornithine => arginine (module M00844, complete in this genome)
Step 1: Carbamoyl phosphate + L-Ornithine => L-Citrulline. Carbamoyl phosphate + L-Ornithine <=> Orthophosphate + L-Citrulline (R01398, EC 2.1.3.3). Catalysed by ornithine carbamoyltransferase: argF (K6301_00760).
Step 2: L-Citrulline + L-Aspartate => N-(L-Arginino)succinate. ATP + L-Citrulline + L-Aspartate <=> AMP + Diphosphate + N-(L-Arginino)succinate (R01954, EC 6.3.4.5). Catalysed by argininosuccinate synthase: K6301_13840.
Step 3: N-(L-Arginino)succinate => L-Arginine + Fumarate. N-(L-Arginino)succinate <=> Fumarate + L-Arginine (R01086, EC 4.3.2.1). Catalysed by argininosuccinate lyase: argH (K6301_13325).

## Ornithine-ammonia cycle (module M00978, partly present)
Step 1: Ammonia => L-Glutamine. ATP + L-Glutamate + Ammonia <=> ADP + Orthophosphate + L-Glutamine (R00253, EC 6.3.1.2). Catalysed by glutamine synthetase: K6301_00325, K6301_01770, K6301_04180, glnA (K6301_06910), K6301_09475, K6301_14420, glnT (K6301_16505), K6301_17345, K6301_19930.
Step 2: L-Glutamine => Carbamoyl phosphate. 2 ATP + L-Glutamine + HCO3- + H2O <=> 2 ADP + Orthophosphate + L-Glutamate + Carbamoyl phosphate (R00575, EC 6.3.5.5). Catalysed by carbamoyl-phosphate synthase large subunit: carB (K6301_09935); carbamoyl-phosphate synthase small subunit: carA (K6301_09895).
Step 3: Carbamoyl phosphate => L-Citrulline. Reaction R01398 (argF), as in step 1 of module M00844.
Step 4: L-Citrulline => N-(L-Arginino)succinate. Reaction R01954 (K6301_13840), as in step 2 of module M00844.
Step 5: N-(L-Arginino)succinate => L-Arginine. Reaction R01086 (argH), as in step 3 of module M00844.
Step 6: L-Arginine => CO2 + Ammonia. Reaction R13308.

## Further reactions
* N-Acetyl-L-citrulline => L-Citrulline. N-Acetyl-L-citrulline + H2O <=> Acetate + L-Citrulline (R09107, EC 3.5.1.16). Catalysed by acetylornithine deacetylase: argE.
* L-Arginine => L-Ornithine + Urea. L-Arginine + H2O <=> L-Ornithine + Urea (R00551, EC 3.5.3.1). Catalysed by arginase: rocF (K6301_13095).
* L-Glutamate <=> Ammonia. L-Glutamate + NAD+ + H2O <=> 2-Oxoglutarate + Ammonia + NADH + H+ (R00243, EC 1.4.1.2). Catalysed by glutamate dehydrogenase: K6301_14795.
* L-Glutamate <=> Ammonia. L-Glutamate + NADP+ + H2O <=> 2-Oxoglutarate + Ammonia + NADPH + H+ (R00248, EC 1.4.1.4). Catalysed by glutamate dehydrogenase (NADP+): gdhA (K6301_15730).
* L-Glutamine => Ammonia. L-Glutamine + H2O <=> L-Glutamate + Ammonia (R00256, EC 3.5.1.2, 6.3.5.5). Catalysed by glutaminase: K6301_07810; carbamoyl-phosphate synthase large subunit: carB; carbamoyl-phosphate synthase small subunit: carA; phosphoribosylformylglycinamidine synthase subunit PurQ / glutaminase: purQ (K6301_07750).
* Urea-1-carboxylate => CO2. Urea-1-carboxylate + H2O <=> 2 CO2 + 2 Ammonia (R00005, EC 3.5.1.54). Catalysed by allophanate hydrolase: K6301_23370.
* Urea => Ammonia + HCO3-. Urea + 2 H2O <=> HCO3- + 2 Ammonia (R13420, EC 3.5.1.5). Catalysed by urease subunit alpha: ureC (K6301_11135), ureC (K6301_16580).
* 2-Oxoglutarate => L-Glutamate. L-Aspartate + 2-Oxoglutarate <=> Oxaloacetate + L-Glutamate (R00355, EC 2.6.1.1). Catalysed by aspartate aminotransferase: K6301_10015, K6301_14390, K6301_23795.

## Modules complete in this genome
* Ornithine biosynthesis, glutamate => ornithine (M00028)
* Arginine biosynthesis, ornithine => arginine (M00844)
